A KEGG organism pathway
Organism: Oncorhynchus tshawytscha (Chinook salmon) (Eukaryotes > Animals > Fishes > other Teleostei)
Derived from the reference map by orthology, which does not show that the pathway is active here.

Genes:
* pole3 (112220048): DNA polymerase epsilon subunit 3 [K02326; EC 2.7.7.7]
* 112217388: ruvB-like 1 [K04499; EC 5.6.2.4]
* 112254623: ruvB-like 1 isoform X1 [K04499; EC 5.6.2.4]
* 112249594: ubiquitin carboxyl-terminal hydrolase isozyme L5 isoform X1 [K05610; EC 3.4.19.12]
* 112251168: ubiquitin carboxyl-terminal hydrolase isozyme L5 isoform X1 [K05610; EC 3.4.19.12]
* 112240645: actin, non-muscle 6.2 [K05692]
* 112240902: actin, cytoplasmic 1 [K05692]
* 112240903: LOW QUALITY PROTEIN: actin, cytoplasmic 1 [K05692]
* 121844290: actin, cytoplasmic 1-like [K05692]
* 121844383: actin, non-muscle 6.2 [K05692]
* 121844384: actin, non-muscle 6.2-like [K05692]
* 112217522: histone deacetylase 2 isoform X1 [K06067; EC 3.5.1.98]
* 112238954: probable histone deacetylase 1-B isoform X1 [K06067; EC 3.5.1.98]
* 112239916: probable histone deacetylase 1-B [K06067; EC 3.5.1.98]
* 112256602: histone deacetylase 1 [K06067; EC 3.5.1.98]
* 112261930: probable histone deacetylase 1-B [K06067; EC 3.5.1.98]
* hdac1 (121838745): LOW QUALITY PROTEIN: histone deacetylase 1 [K06067; EC 3.5.1.98]
* 112224446: transformation/transcription domain-associated protein isoform X6 [K08874]
* 112217829: transcriptional repressor protein YY1 isoform X1 [K09201]
* 112250562: transcriptional repressor protein YY1 isoform X1 [K09201]
* yy1a (112256402): transcriptional repressor protein YY1 [K09201]
* 112262106: transcriptional repressor protein YY1-like [K09201]
* rbbp7 (112236719): histone-binding protein RBBP7 isoform X1 [K10752]
* 112256623: histone-binding protein RBBP4 isoform X1 [K10752]
* 112261862: histone-binding protein RBBP4 [K10752]
* 112214968: histone H2A.Z [K11251]
* 112220128: histone H2A.V [K11251]
* 112228432: histone H2A-like [K11251]
* 112228990: histone H2AX [K11251]
* 112230773: histone H2A.V isoform X1 [K11251]
* 112236236: core histone macro-H2A.1 isoform X1 [K11251]
* 112248881: LOW QUALITY PROTEIN: histone H2A.V [K11251]
* 112252950: core histone macro-H2A.2 isoform X1 [K11251]
* 112254000: core histone macro-H2A.2 isoform X1 [K11251]
* 112258006: histone H2A [K11251]
* 112260003: histone H2A.Z [K11251]
* 112262552: histone H2A.V isoform X1 [K11251]
* 112266324: late histone H2A.2.2-like [K11251]
* 112266325: late histone H2A.2.2-like [K11251]
* 121840056: histone H2A [K11251]
* 121840058: histone H2A [K11251]
* 121844722: histone H2A [K11251]
* 121844723: histone H2A [K11251]
* 121844724: histone H2A [K11251]
* 121844725: histone H2A [K11251]
* 112228838: histone acetyltransferase KAT5 isoform X1 [K11304; EC 2.3.1.48]
* 112231290: histone acetyltransferase KAT5 isoform X1 [K11304; EC 2.3.1.48]
* ep400 (112248407): E1A-binding protein p400 [K11320; EC 5.6.2.-]
* 112264092: E1A-binding protein p400 [K11320; EC 5.6.2.-]
* 112221183: bromodomain-containing protein 8 isoform X1 [K11321]
* 112246679: DNA methyltransferase 1-associated protein 1 [K11324]
* ruvbl2 (112228978): ruvB-like 2 isoform X2 [K11338; EC 5.6.2.3]
* morf4l1 (112249630): mortality factor 4-like protein 1 isoform X1 [K11339]
* 112250615: actin-like protein 6A isoform X1 [K11340]
* 112251985: actin-like protein 6A [K11340]
* yeats4 (112239885): YEATS domain-containing protein 4 [K11341]
* 112222362: MRG/MORF4L-binding protein [K11343]
* 112232645: MRG/MORF4L-binding protein isoform X1 [K11343]
* 112235980: chromatin modification-related protein MEAF6 isoform X1 [K11344]
* 112235855: methyl-CpG-binding domain protein 2 [K11590]
* mbd2 (121847134): methyl-CpG-binding domain protein 2 [K11590]
* chd3 (112233851): chromodomain-helicase-DNA-binding protein 3 [K11642; EC 5.6.2.-]
* 112261002: chromodomain-helicase-DNA-binding protein 3 [K11642; EC 5.6.2.-]
* 112264819: chromodomain-helicase-DNA-binding protein 4-like isoform X1 [K11643; EC 5.6.2.-]
* 112230178: transcription activator BRG1 isoform X1 [K11647; EC 5.6.2.-]
* 112234629: LOW QUALITY PROTEIN: transcription activator BRG1 [K11647; EC 5.6.2.-]
* 112235569: LOW QUALITY PROTEIN: probable global transcription activator SNF2L2 [K11647; EC 5.6.2.-]
* smarcb1b (112220072): SWI/SNF-related matrix-associated actin-dependent regulator of chromatin subfamily B member 1b isoform X1 [K11648]
* 112248344: SWI/SNF-related matrix-associated actin-dependent regulator of chromatin subfamily B member 1 [K11648]
* smarcc2 (112217636): SWI/SNF complex subunit SMARCC2 isoform X1 [K11649]
* 112222931: SWI/SNF complex subunit SMARCC1 isoform X1 [K11649]
* 112244701: SWI/SNF complex subunit SMARCC1 isoform X1 [K11649]
* 112255276: SWI/SNF complex subunit SMARCC2 [K11649]
* 112264452: SWI/SNF complex subunit SMARCC1 [K11649]
* 112215686: SWI/SNF-related matrix-associated actin-dependent regulator of chromatin subfamily D member 3 isoform X1 [K11650]
* 112222062: SWI/SNF-related matrix-associated actin-dependent regulator of chromatin subfamily D member 1 [K11650]
* smarcd2 (112223828): SWI/SNF-related matrix-associated actin-dependent regulator of chromatin subfamily D member 2 [K11650]
* smarcd3b (112227940): SWI/SNF-related matrix-associated actin-dependent regulator of chromatin subfamily D member 3 isoform X1 [K11650]
* 112246278: SWI/SNF-related matrix-associated actin-dependent regulator of chromatin subfamily D member 1 [K11650]
* 112226111: SWI/SNF-related matrix-associated actin-dependent regulator of chromatin subfamily E member 1 isoform X1 [K11651]
* 112245668: SWI/SNF-related matrix-associated actin-dependent regulator of chromatin subfamily E member 1 isoform X1 [K11651]
* 112258779: SWI/SNF-related matrix-associated actin-dependent regulator of chromatin subfamily E member 1 isoform X1 [K11651]
* 112264388: SWI/SNF-related matrix-associated actin-dependent regulator of chromatin subfamily E member 1-like [K11651]
* 112217314: AT-rich interactive domain-containing protein 1B-like isoform X1 [K11653]
* 112223182: AT-rich interactive domain-containing protein 1A isoform X1 [K11653]
* arid1ab (112233998): AT-rich interactive domain-containing protein 1A isoform X1 [K11653]
* 112234455: AT-rich interactive domain-containing protein 1A isoform X1 [K11653]
* 112249993: AT-rich interactive domain-containing protein 1B isoform X1 [K11653]
* 112255745: AT-rich interactive domain-containing protein 1B-like [K11653]
* 112262193: LOW QUALITY PROTEIN: AT-rich interactive domain-containing protein 1B [K11653]
* 112265999: AT-rich interactive domain-containing protein 1A-like [K11653]
* 112234714: SWI/SNF-related matrix-associated actin-dependent regulator of chromatin subfamily A member 5 [K11654; EC 5.6.2.-]
* 121841821: SWI/SNF-related matrix-associated actin-dependent regulator of chromatin subfamily A member 5-like [K11654; EC 5.6.2.-]
* 112229474: chromatin accessibility complex protein 1 [K11656]
* chrac1 (112264367): chromatin accessibility complex protein 1 [K11656]
* 112229090: remodeling and spacing factor 1 [K11657]
* 112234719: remodeling and spacing factor 1 [K11657]
* rsf1b.1 (112258023): remodeling and spacing factor 1 [K11657]
* rsf1a (112267416): remodeling and spacing factor 1 [K11657]
* 112265307: tyrosine-protein kinase BAZ1B [K11658]
* 112214799: metastasis-associated protein MTA2-like [K11660]
* 112223426: metastasis-associated protein MTA3 [K11660]
* 112224297: metastasis-associated protein MTA3-like [K11660]
* 112256892: metastasis-associated protein MTA1-like [K11660]
* 112260078: metastasis-associated protein MTA2 isoform X1 [K11660]
* mta1 (112261546): metastasis-associated protein MTA1 [K11660]
* 112223248: helicase SRCAP isoform X1 [K11661; EC 5.6.2.-]
* actr6 (112218701): actin-related protein 6 [K11662]
* 112214742: zinc finger HIT domain-containing protein 1 [K11663]
* znhit1 (112259345): zinc finger HIT domain-containing protein 1 [K11663]
* vps72a (112264963): vacuolar protein sorting-associated protein 72 [K11664]
* ino80 (112218130): chromatin-remodeling ATPase INO80 [K11665; EC 5.6.2.-]
* 112214604: INO80 complex subunit B [K11666]
* ino80b (112259874): INO80 complex subunit B [K11666]
* ino80c (112222493): INO80 complex subunit C [K11667]
* 112225659: INO80 complex subunit D [K11668]
* ino80e (112238344): INO80 complex subunit E [K11669]
* 112234871: TCF3 fusion partner homolog isoform X1 [K11670]
* nfrkb (112231263): nuclear factor related to kappa-B-binding protein [K11671]
* actr5 (112215815): actin-related protein 5 [K11672]
* actr8 (112222117): actin-related protein 8 [K11673]
* 112216323: microspherule protein 1 [K11674]
* 112250236: SWI/SNF-related matrix-associated actin-dependent regulator of chromatin subfamily A member 1 [K11727; EC 5.6.2.-]
* smarca1 (112257682): SWI/SNF-related matrix-associated actin-dependent regulator of chromatin subfamily A member 1 [K11727; EC 5.6.2.-]
* 112234633: LOW QUALITY PROTEIN: nucleosome-remodeling factor subunit BPTF-like [K11728]
* 112214893: protein polybromo-1 isoform X1 [K11757]
* 112216992: LOW QUALITY PROTEIN: protein polybromo-1-like [K11757]
* 112254830: protein polybromo-1 isoform X1 [K11757]
* 112217078: AT-rich interactive domain-containing protein 2-like isoform X1 [K11765]
* 112264562: AT-rich interactive domain-containing protein 2-like isoform X1 [K11765]
* 112221140: zinc finger protein ubi-d4 isoform X1 [K13196]
* 112228843: zinc finger protein ubi-d4 isoform X1 [K13196]
* 112231293: zinc finger protein ubi-d4 isoform X1 [K13196]
* 112255944: zinc finger protein ubi-d4 isoform X1 [K13196]
* baz2a (112215789): bromodomain adjacent to zinc finger domain protein 2A isoform X1 [K15224]
* 112221560: bromodomain adjacent to zinc finger domain protein 2A isoform X1 [K15224]
* 112222181: calcium-responsive transactivator isoform X2 [K15623]
* 112260561: protein SSXT isoform X1 [K15623]
* brd9 (112238636): bromodomain-containing protein 9 [K22184]
* phf10 (112224527): BRG1-associated factor 45A [K22197]
* 112259746: BRG1-associated factor 45A [K22197]
* 112240115: zinc finger protein DPF3 isoform X1 [K22198]
* 112261805: zinc finger protein DPF3 [K22198]
* dpf1 (112267378): zinc finger protein neuro-d4 [K22198]
* 112222849: transcriptional repressor p66-beta isoform X1 [K23194]
* 112228625: transcriptional repressor p66-beta isoform X1 [K23194]
* 112229694: transcriptional repressor p66-beta isoform X1 [K23194]
* 112244754: transcriptional repressor p66-alpha isoform X1 [K23194]
* 112247706: transcriptional repressor p66 alpha isoform X1 [K23194]
* 112250838: transcriptional repressor p66-alpha isoform X1 [K23194]
* 112260852: transcriptional repressor p66 alpha isoform X1 [K23194]
* 112264675: transcriptional repressor p66-beta isoform X1 [K23194]
* 112225376: uncharacterized protein LOC112225376 isoform X1 [K23310]
* 112241938: uncharacterized protein LOC112241938 isoform X1 [K23310]
* phf6 (112255964): PHD finger protein 6 [K23310]
* 112219623: B-cell CLL/lymphoma 7 protein family member A isoform X1 [K25605]
* 112228491: B-cell CLL/lymphoma 7 protein family member B-A [K25605]
* 112233528: B-cell CLL/lymphoma 7 protein family member A-like [K25605]
* 121847935: B-cell CLL/lymphoma 7 protein family member A-like isoform X1 [K25605]
* 112240184: BRD4-interacting chromatin-remodeling complex-associated protein [K25612]
* bicra (112240280): BRD4-interacting chromatin-remodeling complex-associated protein [K25612]
* 112231760: cyclin-dependent kinase 2-associated protein 2 isoform X1 [K26455]
* 112234439: cyclin-dependent kinase 2-associated protein 2 [K26455]

The pathway described above: ATP-dependent chromatin remodeling - Oncorhynchus tshawytscha (Chinook salmon)
KEGG pathway otw03082
Class: Genetic Information Processing > Chromosome
